MapMan bin: Phytohormone action > strigolactone > perception and signal transduction
Species: Eucalyptus grandis
Database: MapMan bin assignment (PLAZA 5.0)
Identifier: 11.9.2
Parent bin: Phytohormone action > strigolactone
Child terms with annotated genes: Phytohormone action > strigolactone > perception and signal transduction > receptor protein (D14) (2); Phytohormone action > strigolactone > perception and signal transduction > signal transducer (MAX2) (1); Phytohormone action > strigolactone > perception and signal transduction > signal modulator (SMXL) (5); Phytohormone action > strigolactone > perception and signal transduction > signal transducer (KUF1) (1); Phytohormone action > strigolactone > perception and signal transduction > signal transducer (DLK2) (5)

Phytohormone action > strigolactone > perception and signal transduction > receptor protein (D14) (2):
- LOC104448065 (probable strigolactone esterase DAD2)
- LOC104449264 (strigolactone esterase D14)

Phytohormone action > strigolactone > perception and signal transduction > signal transducer (MAX2) (1):
LOC104424998

Phytohormone action > strigolactone > perception and signal transduction > signal modulator (SMXL) (5):
- LOC104421071 (protein SMAX1-LIKE 8)
- LOC104421148 (protein SMAX1-LIKE 3)
- LOC104435916 (protein SMAX1-LIKE 4)
- LOC104435988 (protein SUPPRESSOR OF MAX2 1)
- LOC104447059 (protein SMAX1-LIKE 3)

Phytohormone action > strigolactone > perception and signal transduction > signal transducer (KUF1) (1):
- LOC104444211 (F-box/kelch-repeat protein SKIP25)

Phytohormone action > strigolactone > perception and signal transduction > signal transducer (DLK2) (5):
LOC104436622 LOC104436623 LOC104436624 LOC104436867 LOC104438468
